# Folate biosynthesis - Symbiobacterium thermophilum
KEGG pathway sth00790
Organism: Symbiobacterium thermophilum (Prokaryotes > Bacteria > Clostridia > Symbiobacterium)
Derived from the reference map by orthology, which does not show that the pathway is active here.
Class: Metabolism > Metabolism of cofactors and vitamins

Tetrahydrofolate biosynthesis, GTP => THF (module M00126, complete in this genome):
1) GTP => Formamidopyrimidine nucleoside triphosphate. GTP + H2O <=> Formamidopyrimidine nucleoside triphosphate (R00428, EC 3.5.4.16). Catalysed by GTP cyclohydrolase IA: STH990.
2) Formamidopyrimidine nucleoside triphosphate => 2,5-Diaminopyrimidine nucleoside triphosphate. Formamidopyrimidine nucleoside triphosphate + H2O <=> 2,5-Diaminopyrimidine nucleoside triphosphate + Formate (R05046, EC 3.5.4.16). Catalysed by GTP cyclohydrolase IA: STH990.
3) 2,5-Diaminopyrimidine nucleoside triphosphate <=> 2,5-Diamino-6-(5'-triphosphoryl-3',4'-trihydroxy-2'-oxopentyl)-amino-4-oxopyrimidine (R05048, EC 3.5.4.16). Catalysed by GTP cyclohydrolase IA: STH990.
4) 2,5-Diamino-6-(5'-triphosphoryl-3',4'-trihydroxy-2'-oxopentyl)-amino-4-oxopyrimidine => 7,8-Dihydroneopterin 3'-triphosphate. 7,8-Dihydroneopterin 3'-triphosphate + H2O <=> 2,5-Diamino-6-(5'-triphosphoryl-3',4'-trihydroxy-2'-oxopentyl)-amino-4-oxopyrimidine (R04639, EC 3.5.4.16). Catalysed by GTP cyclohydrolase IA: STH990.
5) 7,8-Dihydroneopterin 3'-triphosphate => Dihydroneopterin phosphate. 7,8-Dihydroneopterin 3'-triphosphate + H2O <=> Dihydroneopterin phosphate + Diphosphate (R04638, EC 3.6.1.67). Catalysed by dihydroneopterin triphosphate diphosphatase: STH154.
6) Dihydroneopterin phosphate => 7,8-Dihydroneopterin. Reaction R04621. No gene is listed for this step.
7) 7,8-Dihydroneopterin => 6-(Hydroxymethyl)-7,8-dihydropterin. 7,8-Dihydroneopterin <=> Glycolaldehyde + 6-(Hydroxymethyl)-7,8-dihydropterin (R03504, EC 4.1.2.25). Catalysed by 7,8-dihydroneopterin aldolase/epimerase/oxygenase: STH3187.
8) 6-(Hydroxymethyl)-7,8-dihydropterin => 6-Hydroxymethyl-7,8-dihydropterin diphosphate. ATP + 6-(Hydroxymethyl)-7,8-dihydropterin <=> AMP + 6-Hydroxymethyl-7,8-dihydropterin diphosphate (R03503, EC 2.7.6.3). Catalysed by 2-amino-4-hydroxy-6-hydroxymethyldihydropteridine diphosphokinase: STH3186.
9) From the product of step 7: 6-(Hydroxymethyl)-7,8-dihydropterin => Dihydropteroate. 6-(Hydroxymethyl)-7,8-dihydropterin + 4-Aminobenzoate <=> Dihydropteroate + H2O (R03066, EC 2.5.1.15). Catalysed by dihydropteroate synthase: STH3188.
10) From the product of step 8: 6-Hydroxymethyl-7,8-dihydropterin diphosphate => Dihydropteroate. 6-Hydroxymethyl-7,8-dihydropterin diphosphate + 4-Aminobenzoate <=> Diphosphate + Dihydropteroate (R03067, EC 2.5.1.15). Catalysed by dihydropteroate synthase: STH3188.
11) Dihydropteroate => Dihydrofolate. ATP + Dihydropteroate + L-Glutamate <=> ADP + Orthophosphate + Dihydrofolate (R02237, EC 6.3.2.12, 6.3.2.17). Catalysed by dihydrofolate synthase / folylpolyglutamate synthase: STH367.
12) Dihydrofolate <=> Tetrahydrofolate. Tetrahydrofolate + NAD+ <=> Dihydrofolate + NADH + H+ (R00936, EC 1.5.1.3). Catalysed by dihydrofolate reductase: STH3116. Alternatively: Tetrahydrofolate + NADP+ <=> Dihydrofolate + NADPH + H+ (R00939, EC 1.5.1.3). Catalysed by dihydrofolate reductase: STH3116.

Molybdenum cofactor biosynthesis, GTP => molybdenum cofactor (module M00880, complete in this genome):
1) GTP => (8S)-3',8-Cyclo-7,8-dihydroguanosine 5'-triphosphate. GTP + S-Adenosyl-L-methionine + Reduced acceptor <=> (8S)-3',8-Cyclo-7,8-dihydroguanosine 5'-triphosphate + 5'-Deoxyadenosine + L-Methionine + Acceptor (R09394, EC 4.1.99.22). Catalysed by GTP 3',8-cyclase: STH2904.
2) (8S)-3',8-Cyclo-7,8-dihydroguanosine 5'-triphosphate => Precursor Z. (8S)-3',8-Cyclo-7,8-dihydroguanosine 5'-triphosphate + H2O <=> Precursor Z + Diphosphate (R11372, EC 4.6.1.17). Catalysed by cyclic pyranopterin monophosphate synthase: STH2903.
3) Precursor Z => Molybdopterin. Precursor Z + 2 Thiocarboxy-[sulfur-carrier protein] <=> Molybdopterin + 2 Sulfur-carrier protein (R09395, EC 2.8.1.12). Catalysed by MoaE-MoaD fusion protein: STH3180.
4) Molybdopterin => Adenylated molybdopterin. ATP + Molybdopterin <=> Diphosphate + Adenylated molybdopterin (R09726, EC 2.7.7.75). Catalysed by molybdopterin adenylyltransferase: STH1612.
5) Adenylated molybdopterin => Molybdoenzyme molybdenum cofactor. Adenylated molybdopterin + Molybdate <=> Molybdoenzyme molybdenum cofactor + AMP + H2O (R09735, EC 2.10.1.1). Catalysed by molybdopterin molybdotransferase: STH2905, STH2906, STH3201.

Further reactions:
* 7,8-Dihydroneopterin => 7,8-Dihydroxanthopterin. 7,8-Dihydroneopterin + Oxygen <=> 7,8-Dihydroxanthopterin + Formate + Glycolaldehyde (R11037, EC 1.13.11.81). Catalysed by 7,8-dihydroneopterin aldolase/epimerase/oxygenase: STH3187.
* 7,8-Dihydroneopterin <=> 7,8-Dihydromonapterin (R11073, EC 5.1.99.8). Catalysed by 7,8-dihydroneopterin aldolase/epimerase/oxygenase: STH3187.
* Dihydrofolate <=> Folate. Dihydrofolate + NAD+ <=> Folate + NADH + H+ (R02235, EC 1.5.1.3). Catalysed by dihydrofolate reductase: STH3116.
* Folate => Tetrahydrofolate. Tetrahydrofolate + 2 NAD+ <=> Folate + 2 NADH + 2 H+ (R00937, EC 1.5.1.3). Catalysed by dihydrofolate reductase: STH3116.
* Tetrahydrofolate <=> THF-L-glutamate. ATP + Tetrahydrofolate + L-Glutamate <=> ADP + Orthophosphate + THF-L-glutamate (R00942, EC 6.3.2.17). Catalysed by dihydrofolate synthase / folylpolyglutamate synthase: STH367.
* Folate => Tetrahydrofolate. Tetrahydrofolate + 2 NADP+ <=> Folate + 2 NADPH + 2 H+ (R00940, EC 1.5.1.3). Catalysed by dihydrofolate reductase: STH3116.
* Dihydrofolate <=> Folate. Dihydrofolate + NADP+ <=> Folate + NADPH + H+ (R02236, EC 1.5.1.3). Catalysed by dihydrofolate reductase: STH3116.
* 7,8-Dihydrobiopterin => Tetrahydrobiopterin. Tetrahydrobiopterin + NADP+ <=> 7,8-Dihydrobiopterin + NADPH + H+ (R11765, EC 1.5.1.3). Catalysed by dihydrofolate reductase: STH3116.
* Molybdoenzyme molybdenum cofactor => Guanylyl molybdenum cofactor. Molybdoenzyme molybdenum cofactor + GTP <=> Guanylyl molybdenum cofactor + Diphosphate (R11581, EC 2.7.7.77). Catalysed by molybdenum cofactor guanylyltransferase: STH494.
* Molybdoenzyme molybdenum cofactor => Cytidylyl molybdenum cofactor. Molybdoenzyme molybdenum cofactor + CTP <=> Cytidylyl molybdenum cofactor + Diphosphate (R11582, EC 2.7.7.76). Catalysed by molybdenum cofactor cytidylyltransferase: STH2205.
* THF-polyglutamate <=> THF-polyglutamate. ATP + THF-polyglutamate(n) + L-Glutamate <=> ADP + Orthophosphate + THF-polyglutamate(n+1) (R04241, EC 6.3.2.17). Catalysed by dihydrofolate synthase / folylpolyglutamate synthase: STH367.

Other genes on the map:
* STH2204: conserved hypothetical protein

Modules complete in this genome:
* Tetrahydrofolate biosynthesis, GTP => THF (M00126)
* Molybdenum cofactor biosynthesis, GTP => molybdenum cofactor (M00880)
